Pantothenate and CoA biosynthesis - Brasilonema sennae
KEGG pathway bsen00770
Organism: Brasilonema sennae (Prokaryotes > Bacteria > Cyanobacteriota > Brasilonema)
Genes are placed on KEGG's reference pathway by orthology. The organism may not use every step.
Only part of this genome's gene assignments is listed here.
Class: Metabolism > Metabolism of cofactors and vitamins

[Reactions]
* 3-Methyl-2-oxobutanoic acid => 2-Dehydropantoate. 5,10-Methylenetetrahydrofolate + 3-Methyl-2-oxobutanoic acid + H2O <=> Tetrahydrofolate + 2-Dehydropantoate (R01226, EC 2.1.2.11). Catalysed by 3-methyl-2-oxobutanoate hydroxymethyltransferase: panB (DP114_19430).
* L-Aspartate => beta-Alanine. L-Aspartate <=> beta-Alanine + CO2 (R00489, EC 4.1.1.11). Catalysed by aspartate 1-decarboxylase: DP114_15590.
* (R)-2,3-Dihydroxy-3-methylbutanoate => 3-Methyl-2-oxobutanoic acid. (R)-2,3-Dihydroxy-3-methylbutanoate <=> 3-Methyl-2-oxobutanoic acid + H2O (R04441, EC 4.2.1.9). Catalysed by dihydroxy-acid dehydratase: DP114_11425.
